Pathway: Ubiquinone and other terpenoid-quinone biosynthesis - Caulobacter mirabilis
KEGG pathway cmb00130
Organism: Caulobacter mirabilis (Prokaryotes > Bacteria > Alphaproteobacteria > Caulobacter)
Derived from the reference map by orthology, which does not show that the pathway is active here.
Class: Metabolism > Metabolism of cofactors and vitamins

Ubiquinone (UQ), also called coenzyme Q, and plastoquinone (PQ) are electron carriers in oxidative phosphorylation and photosynthesis, respectively. The quinoid nucleus of ubiquinone is derived from the shikimate pathway; 4-hydroxybenzoate is directly formed from chorismate in bacteria, while it can be formed from either chorismate or tyrosine in yeast. The following biosynthesis of terpenoid moiety involves reactions of prenylation, decarboxylation, and three hydroxylations alternating with three methylations. The order of these reactions are somewhat different between bacteria and yeast. Phylloquinone (vitamin K1), menaquinone (vitamin K2), and tocopherol (vitamin E) are fat-soluble vitamins. Phylloquinone is a compound present in all photosynthetic plants serving as a cofactor for photosystem I-mediated electron transport. Menaquinone is an obligatory component of the electron-transfer pathway in bacteria.

## Ubiquinone biosynthesis, prokaryotes, chorismate (+ polyprenyl-PP) => ubiquinol (module M00117, partly present)
1. Chorismate <=> 4-Hydroxybenzoate. Reaction R01302. No gene is listed for this step.
2. 4-Hydroxybenzoate + all-trans-Polyprenyl diphosphate => 4-Hydroxy-3-polyprenylbenzoate. all-trans-Polyprenyl diphosphate + 4-Hydroxybenzoate <=> 4-Hydroxy-3-polyprenylbenzoate + Diphosphate (R05000, EC 2.5.1.39). Catalysed by 4-hydroxybenzoate polyprenyltransferase: CSW64_18370.
3. 4-Hydroxy-3-polyprenylbenzoate => 2-Polyprenylphenol. 2-Polyprenylphenol + CO2 <=> 4-Hydroxy-3-polyprenylbenzoate (R04985, EC 4.1.1.98). Catalysed by 4-hydroxy-3-polyprenylbenzoate decarboxylase: CSW64_04065; flavin prenyltransferase: CSW64_03015.
4. 2-Polyprenylphenol => 2-Polyprenyl-6-hydroxyphenol. Reaction R08768. No gene is listed for this step.
5. 2-Polyprenyl-6-hydroxyphenol => 2-Polyprenyl-6-methoxyphenol. 2-Polyprenyl-6-hydroxyphenol + S-Adenosyl-L-methionine <=> 2-Polyprenyl-6-methoxyphenol + S-Adenosyl-L-homocysteine (R08769, EC 2.1.1.222). Catalysed by 2-polyprenyl-6-hydroxyphenyl methylase / 3-demethylubiquinone-9 3-methyltransferase: CSW64_03855.
6. 2-Polyprenyl-6-methoxyphenol => 2-Methoxy-6-all-trans-polyprenyl-1,4-benzoquinol. 2-Polyprenyl-6-methoxyphenol + Oxygen <=> 2-Methoxy-6-all-trans-polyprenyl-1,4-benzoquinol + H2O (R12658, EC 1.14.13.-). Catalysed by 2-octaprenyl-6-methoxyphenol hydroxylase: CSW64_20895.
7. 2-Methoxy-6-all-trans-polyprenyl-1,4-benzoquinol => 5-Methoxy-2-methyl-3-(all-trans-polyprenyl)benzene-1,4-diol. S-Adenosyl-L-methionine + 2-Methoxy-6-all-trans-polyprenyl-1,4-benzoquinol <=> S-Adenosyl-L-homocysteine + 5-Methoxy-2-methyl-3-(all-trans-polyprenyl)benzene-1,4-diol (R09737, EC 2.1.1.201). Catalysed by demethylmenaquinone methyltransferase / 2-methoxy-6-polyprenyl-1,4-benzoquinol methylase: CSW64_00980.
8. 5-Methoxy-2-methyl-3-(all-trans-polyprenyl)benzene-1,4-diol => 3-Demethylubiquinol. 5-Methoxy-2-methyl-3-(all-trans-polyprenyl)benzene-1,4-diol + Reduced acceptor + Oxygen <=> 3-Demethylubiquinol + Acceptor + H2O (R12067, EC 1.14.99.60). Catalysed by 3-demethoxyubiquinol 3-hydroxylase: CSW64_07275.
9. 3-Demethylubiquinol => Ubiquinol. S-Adenosyl-L-methionine + 3-Demethylubiquinol <=> S-Adenosyl-L-homocysteine + Ubiquinol (R12657, EC 2.1.1.64). Catalysed by 2-polyprenyl-6-hydroxyphenyl methylase / 3-demethylubiquinone-9 3-methyltransferase: CSW64_03855.

## Further reactions
* Demethylmenaquinol => Menaquinol. Demethylmenaquinol + S-Adenosyl-L-methionine <=> Menaquinol + S-Adenosyl-L-homocysteine (R09736, EC 2.1.1.163). Catalysed by demethylmenaquinone methyltransferase / 2-methoxy-6-polyprenyl-1,4-benzoquinol methylase: CSW64_00980.
* Phylloquinone => Phylloquinol. Phylloquinone + NADH + H+ <=> Phylloquinol + NAD+ (R03816, EC 1.6.5.2). Catalysed by NAD(P)H dehydrogenase (quinone): CSW64_14940, CSW64_13710; NAD(P)H dehydrogenase (quinone): CSW64_07905; NAD(P)H dehydrogenase (quinone): CSW64_19710.
* Links 2-Polyprenyl-3-methyl-6-methoxy-1,4-benzoquinone and 2-Polyprenyl-3-methyl-5-hydroxy-6-methoxy-1,4-benzoquinone. 2-Polyprenyl-3-methyl-6-methoxy-1,4-benzoquinone + Reduced acceptor + Oxygen <=> 2-Polyprenyl-3-methyl-5-hydroxy-6-methoxy-1,4-benzoquinone + Acceptor + H2O (R08775, EC 1.14.13.-). Catalysed by 3-demethoxyubiquinol 3-hydroxylase: CSW64_07275.
* Menaquinone => Menaquinol. Menaquinone + H+ + NADH <=> Menaquinol + NAD+ (R02964, EC 1.6.5.2). Catalysed by NAD(P)H dehydrogenase (quinone): CSW64_14940, CSW64_13710; NAD(P)H dehydrogenase (quinone): CSW64_07905; NAD(P)H dehydrogenase (quinone): CSW64_19710.
* 3-(4-Hydroxyphenyl)pyruvate => Homogentisate. 3-(4-Hydroxyphenyl)pyruvate + Oxygen <=> Homogentisate + CO2 (R02521, EC 1.13.11.27). Catalysed by 4-hydroxyphenylpyruvate dioxygenase: hppD (CSW64_07290).
* 2-Polyprenyl-6-methoxyphenol + Oxygen <=> 2-Polyprenyl-6-methoxy-1,4-benzoquinone + H2O (R08773, EC 1.14.13.-). Catalysed by 2-octaprenyl-6-methoxyphenol hydroxylase: CSW64_20895.
* 2-Polyprenyl-6-methoxy-1,4-benzoquinone + S-Adenosyl-L-methionine <=> 2-Polyprenyl-3-methyl-6-methoxy-1,4-benzoquinone + S-Adenosyl-L-homocysteine (R08774). Catalysed by demethylmenaquinone methyltransferase / 2-methoxy-6-polyprenyl-1,4-benzoquinol methylase: CSW64_00980.
